A KEGG organism pathway
Organism: Metapseudomonas resinovorans (Prokaryotes > Bacteria > other Gammaproteobacteria > Metapseudomonas)
Derived from the reference map by orthology, which does not show that the pathway is active here.

[Reaction sequence 1 (genes listed for only part of it)]
Step 1: Triacylglycerol => 1,2-Diacyl-sn-glycerol. Triacylglycerol + H2O <=> 1,2-Diacyl-sn-glycerol + Fatty acid (R02250, EC 3.1.1.3). Catalysed by triacylglycerol lipase: lip (PCA10_33080).
Step 2: 1,2-Diacyl-sn-glycerol => 1-Acylglycerol. 1,2-Diacyl-sn-glycerol + H2O <=> 1-Acylglycerol + Fatty acid (R02687, EC 3.1.1.3). Catalysed by triacylglycerol lipase: lip.
Step 3: 1-Acylglycerol => Glycerol. Reaction R01351. No gene is listed for this step.

[Further reactions]
- sn-Glycerol 3-phosphate => 1-Acyl-sn-glycerol 3-phosphate. sn-Glycerol 3-phosphate + Acyl-CoA <=> 1-Acyl-sn-glycerol 3-phosphate + CoA (R00851, EC 2.3.1.15). Catalysed by glycerol-3-phosphate O-acyltransferase: plsB (PCA10_45530).
- 1-Acyl-sn-glycerol 3-phosphate => Phosphatidate. Phosphatidate + CoA <=> 1-Acyl-sn-glycerol 3-phosphate + Acyl-CoA (R02241, EC 2.3.1.51). Catalysed by 1-acyl-sn-glycerol-3-phosphate acyltransferase: hdtS (PCA10_00080), plsC (PCA10_18410).
- 1,2-Diacyl-sn-glycerol => Triacylglycerol. Triacylglycerol + CoA <=> 1,2-Diacyl-sn-glycerol + Acyl-CoA (R02251, EC 2.3.1.20). Catalysed by wax synthase / diacylglycerol O-acyltransferase: PCA10_29710.
- Glycerol => sn-Glycerol 3-phosphate. ATP + Glycerol <=> ADP + sn-Glycerol 3-phosphate (R00847, EC 2.7.1.30). Catalysed by glycerol kinase: glpK (PCA10_43320).
- Acyl phosphate + sn-Glycerol 3-phosphate => 1-Acyl-sn-glycerol 3-phosphate. Acyl phosphate + sn-Glycerol 3-phosphate <=> 1-Acyl-sn-glycerol 3-phosphate + Orthophosphate (R12241, EC 2.3.1.275). Catalysed by acyl phosphate:glycerol-3-phosphate acyltransferase: plsY (PCA10_05290).
- 1,2-Diacyl-sn-glycerol => Phosphatidate. ATP + 1,2-Diacyl-sn-glycerol <=> ADP + Phosphatidate (R02240, EC 2.7.1.107). Catalysed by diacylglycerol kinase (ATP): dgkA (PCA10_44910).
- 1,2-Diacyl-sn-glycerol => 1,2-Diacyl-3-alpha-D-glucosyl-sn-glycerol. UDP-glucose + 1,2-Diacyl-sn-glycerol <=> UDP + 1,2-Diacyl-3-alpha-D-glucosyl-sn-glycerol (R10850, EC 2.4.1.337). Catalysed by 1,2-diacylglycerol 3-alpha-glucosyltransferase/glucuronosyltransferase: PCA10_39450.
- Glycerol <=> Glycerone. Glycerol + NAD+ <=> Glycerone + NADH + H+ (R01034, EC 1.1.1.6). Catalysed by glycerol dehydrogenase: PCA10_28340.
- D-Glyceraldehyde <=> D-Glycerate. D-Glyceraldehyde + NAD+ + H2O <=> D-Glycerate + NADH + H+ (R01752, EC 1.2.1.3). Catalysed by aldehyde dehydrogenase (NAD+): PCA10_28180, PCA10_31810, PCA10_34410.
- D-Glycerate => 2-Phospho-D-glycerate. D-Glycerate + ATP <=> 2-Phospho-D-glycerate + ADP (R08572, EC 2.7.1.165). Catalysed by glycerate 2-kinase: PCA10_16020; glycerate 2-kinase: PCA10_19090.
- Glycerol <=> D-Glyceraldehyde. Glycerol + NADP+ <=> D-Glyceraldehyde + NADPH + H+ (R01041, EC 1.1.1.2). Catalysed by alcohol dehydrogenase (NADP+): PCA10_29830.
- Acyl-[acyl-carrier protein] => Acyl phosphate. Acyl-[acyl-carrier protein] + Orthophosphate <=> Acyl phosphate + Acyl-carrier protein (R12240, EC 2.3.1.274). Catalysed by phosphate acyltransferase: plsX (PCA10_37940).

[Compounds on the reference map, across all species]
UDP-glucose; Acyl-CoA; sn-Glycerol 3-phosphate; D-Glucose 1-phosphate; Glycerone phosphate; Glycerol; Fatty acid; Acyl-[acyl-carrier protein]; Glycerone; 3-Phospho-D-glycerate; D-Glycerate; Phosphatidate; Triacylglycerol; D-Glyceraldehyde; 2-Phospho-D-glycerate; 1,2-Diacyl-sn-glycerol; 1-Acyl-sn-glycerol 3-phosphate; 3-Hydroxypropanal; 1-Acylglycerol; Acyl phosphate; Propane-1,3-diol; 1,2-Diacyl-3-beta-D-galactosyl-sn-glycerol; 3-D-Glucosyl-1,2-diacylglycerol; 2-Acyl-3-O-(beta-D-galactosyl)-sn-glycerol; 1,2-Diacyl-3-[3-(alpha-D-N-acetylneuraminyl)-beta-D-galactosyl]-sn-glycerol; 3-beta-D-Galactosyl-sn-glycerol; Digalactosyl-diacylglycerol; Acyl1-monogalactosyl-diacylglycerol; Diglucosyldiacylglycerol; Glycerophosphoglycoglycerolipid; Lipoteichoic acid; 1,2-Diacyl-3-alpha-D-glucosyl-sn-glycerol; alpha-Kojibiosyldiacylglycerol; UDP-6-sulfoquinovose; Sulfoquinovosyldiacylglycerol; Glycerophosphoglycoglycerolipid; Lipoteichoic acid; 1,2-Diacyl-3-O-[beta-D-galactosyl-(1->6)-beta-D-galactosyl]-sn-glycerol

This pathway is Glycerolipid metabolism - Metapseudomonas resinovorans.
KEGG pathway pre00561
Class: Metabolism > Lipid metabolism

[Related pathways]
- Glycolysis / Gluconeogenesis; Fatty acid degradation; Glycerophospholipid metabolism
